IMP biosynthesis via salvage pathway in Macrococcoides canis

Class: Purine metabolism. Proteins placed by automatic annotation (unreviewed entries).

Sub-pathway: IMP from hypoxanthine
Step 1 of 1: hypoxanthine phosphoribosyltransferase (EC 2.4.2.8). Genes: hpt (MCCS_24680, A0A1W7AEP4)
  IMP + diphosphate = hypoxanthine + 5-phospho-alpha-D-ribose 1-diphosphate [RHEA:17973]
  GMP + diphosphate = guanine + 5-phospho-alpha-D-ribose 1-diphosphate [RHEA:25424]
